A KEGG organism pathway
Organism: Candidatus Fermentimicrarchaeum limneticum (Prokaryotes > Archaea > Microcaldota > Fermentimicrarchaeum)
The steps and any description are KEGG's general ones. This genome's genes are matched to them by orthology.

## Genes
Sv326_0703: hypothetical protein [K03660; EC 3.2.2.-, 4.2.99.18]
Sv326_0902: Endonuclease III [K10773; EC 3.2.2.-, 4.2.99.18]
Sv326_0923: DNA polymerase sliding clamp [K04802]
Sv326_0221: Flap structure-specific endonuclease [K04799; EC 3.1.-.-]
Sv326_1129: Endonuclease IV [K01151; EC 3.1.21.2]
Sv326_0979: Single-stranded-DNA-specific exonuclease RecJ [K07462; EC 3.1.-.-]

This pathway is Base excision repair - Candidatus Fermentimicrarchaeum limneticum.
KEGG pathway flt03410
Class: Genetic Information Processing > Replication and repair
